Tetrahydrofolate biosynthesis in Triticum aestivum

Class: Cofactor biosynthesis. Proteins placed by automatic annotation (unreviewed entries).

Sub-pathway: 2-amino-4-hydroxy-6-hydroxymethyl-7,8-dihydropteridine diphosphate from 7,8-dihydroneopterin triphosphate
Step 3 of 4: dihydroneopterin aldolase (EC 4.1.2.25). Genes: LOC542903 (A0A3B5XUE8), LOC123105831 (A0A3B5YSR4), LOC123180060 (A0A3B5ZND3), LOC123152667 (A0A3B6REY9), LOC123157917 (A0A3B6SCU3), LOC123168132 (A0A3B6TJF9)
  7,8-dihydroneopterin = 6-hydroxymethyl-7,8-dihydropterin + glycolaldehyde [RHEA:10540]

Sub-pathway: 4-aminobenzoate from chorismate
Step 1 of 2: aminodeoxychorismate synthase (EC 2.6.1.85). Genes: A4UIY9, LOC123148670 (A0A3B6RP31), LOC100049050 (A0A3B6SHL9), LOC123164873 (A0A3B6TJA7)
  chorismate + L-glutamine = 4-amino-4-deoxychorismate + L-glutamate [RHEA:11672]

Sub-pathway: 7,8-dihydrofolate from 2-amino-4-hydroxy-6-hydroxymethyl-7,8-dihydropteridine diphosphate and 4-aminobenzoate
Step 1 of 2: dihydropteroate synthase (EC 2.5.1.15); 2-amino-4-hydroxy-6-hydroxymethyldihydropteridine diphosphokinase (EC 2.7.6.3). Genes: LOC123187932 (A0A3B6AUR8), LOC123044194 (A0A3B6C2R9), LOC100049049 (A0A3B6D8Y0), A0A9R1ER35
  (7,8-dihydropterin-6-yl)methyl diphosphate + 4-aminobenzoate = 7,8-dihydropteroate + diphosphate [RHEA:19949]
  6-hydroxymethyl-7,8-dihydropterin + ATP = (7,8-dihydropterin-6-yl)methyl diphosphate + AMP + H(+) [RHEA:11412]

Sub-pathway: 5,6,7,8-tetrahydrofolate from 7,8-dihydrofolate
Step 1 of 1: dihydrofolate reductase (EC 1.5.1.3); thymidylate synthase (EC 2.1.1.45). Genes: LOC123190811 (A0A3B6B884), LOC123047147 (A0A3B6CEZ9), LOC123054960 (A0A3B6DMG2)
  (6S)-5,6,7,8-tetrahydrofolate + NADP(+) = 7,8-dihydrofolate + NADPH + H(+) [RHEA:15009]
  dUMP + (6R)-5,10-methylene-5,6,7,8-tetrahydrofolate = 7,8-dihydrofolate + dTMP [RHEA:12104]

Not placed at a step:
Other members. Genes: LOC100049049 (A0ACM8QCU0)
